A KEGG organism pathway
Organism: Manduca sexta (tobacco hornworm) (Eukaryotes > Animals > Insects > Lepidoptera)
Genes are placed on KEGG's reference pathway by orthology. The organism may not use every step.

[Reaction sequence 1 (genes listed for only part of it)]
1. 5-Phospho-alpha-D-ribose 1-diphosphate + L-Glutamine => 5-Phosphoribosylamine. 5-Phosphoribosylamine + Diphosphate + L-Glutamate <=> L-Glutamine + 5-Phospho-alpha-D-ribose 1-diphosphate + H2O (R01072, EC 2.4.2.14). Catalysed by amidophosphoribosyltransferase: 115454981, 115450464.
2. 5-Phosphoribosylamine => 5'-Phosphoribosylglycinamide. ATP + 5-Phosphoribosylamine + Glycine <=> ADP + Orthophosphate + 5'-Phosphoribosylglycinamide (R04144, EC 6.3.4.13). Catalysed by phosphoribosylamine--glycine ligase / phosphoribosylglycinamide formyltransferase / phosphoribosylformylglycinamidine cyclo-ligase: Gart (115447492).
3. 5'-Phosphoribosylglycinamide => 5'-Phosphoribosyl-N-formylglycinamide. 10-Formyltetrahydrofolate + 5'-Phosphoribosylglycinamide <=> Tetrahydrofolate + 5'-Phosphoribosyl-N-formylglycinamide (R04325, EC 2.1.2.2). Catalysed by phosphoribosylamine--glycine ligase / phosphoribosylglycinamide formyltransferase / phosphoribosylformylglycinamidine cyclo-ligase: Gart.
4. 5'-Phosphoribosyl-N-formylglycinamide => 2-(Formamido)-N1-(5'-phosphoribosyl)acetamidine. ATP + 5'-Phosphoribosyl-N-formylglycinamide + L-Glutamine + H2O <=> ADP + Orthophosphate + 2-(Formamido)-N1-(5'-phosphoribosyl)acetamidine + L-Glutamate (R04463, EC 6.3.5.3). Catalysed by phosphoribosylformylglycinamidine synthase: Pfas (115441065).
5. 2-(Formamido)-N1-(5'-phosphoribosyl)acetamidine => Aminoimidazole ribotide. ATP + 2-(Formamido)-N1-(5'-phosphoribosyl)acetamidine <=> ADP + Orthophosphate + Aminoimidazole ribotide (R04208, EC 6.3.3.1). Catalysed by phosphoribosylamine--glycine ligase / phosphoribosylglycinamide formyltransferase / phosphoribosylformylglycinamidine cyclo-ligase: Gart.
6. Aminoimidazole ribotide => 5-Carboxyamino-1-(5-phospho-D-ribosyl)imidazole. Reaction R07404. No gene is listed for this step.
7. 5-Carboxyamino-1-(5-phospho-D-ribosyl)imidazole <=> 1-(5-Phospho-D-ribosyl)-5-amino-4-imidazolecarboxylate. Reaction R07405. No gene is listed for this step.
- Alternative to steps 6-7: Aminoimidazole ribotide <=> 1-(5-Phospho-D-ribosyl)-5-amino-4-imidazolecarboxylate. 1-(5-Phospho-D-ribosyl)-5-amino-4-imidazolecarboxylate <=> Aminoimidazole ribotide + CO2 (R04209, EC 4.1.1.21). Catalysed by phosphoribosylaminoimidazole carboxylase / phosphoribosylaminoimidazole-succinocarboxamide synthase: 119188545, 115450465.
8. 1-(5-Phospho-D-ribosyl)-5-amino-4-imidazolecarboxylate <=> 1-(5'-Phosphoribosyl)-5-amino-4-(N-succinocarboxamide)-imidazole. ATP + 1-(5-Phospho-D-ribosyl)-5-amino-4-imidazolecarboxylate + L-Aspartate <=> ADP + Orthophosphate + 1-(5'-Phosphoribosyl)-5-amino-4-(N-succinocarboxamide)-imidazole (R04591, EC 6.3.2.6). Catalysed by phosphoribosylaminoimidazole carboxylase / phosphoribosylaminoimidazole-succinocarboxamide synthase: 119188545, 115450465.
9. 1-(5'-Phosphoribosyl)-5-amino-4-(N-succinocarboxamide)-imidazole <=> 1-(5'-Phosphoribosyl)-5-amino-4-imidazolecarboxamide. 1-(5'-Phosphoribosyl)-5-amino-4-(N-succinocarboxamide)-imidazole <=> Fumarate + 1-(5'-Phosphoribosyl)-5-amino-4-imidazolecarboxamide (R04559, EC 4.3.2.2). Catalysed by adenylosuccinate lyase: 119192176, Adsl (115442780).
10. 1-(5'-Phosphoribosyl)-5-amino-4-imidazolecarboxamide => 1-(5'-Phosphoribosyl)-5-formamido-4-imidazolecarboxamide. 10-Formyltetrahydrofolate + 1-(5'-Phosphoribosyl)-5-amino-4-imidazolecarboxamide <=> Tetrahydrofolate + 1-(5'-Phosphoribosyl)-5-formamido-4-imidazolecarboxamide (R04560, EC 2.1.2.3). Catalysed by phosphoribosylaminoimidazolecarboxamide formyltransferase / IMP cyclohydrolase: 115449565.
11. 1-(5'-Phosphoribosyl)-5-formamido-4-imidazolecarboxamide <=> IMP. IMP + H2O <=> 1-(5'-Phosphoribosyl)-5-formamido-4-imidazolecarboxamide (R01127, EC 3.5.4.10). Catalysed by phosphoribosylaminoimidazolecarboxamide formyltransferase / IMP cyclohydrolase: 115449565.

[Reaction sequence 2]
1. AMP => IMP. AMP + H2O <=> IMP + Ammonia (R00181, EC 3.5.4.6). Catalysed by AMP deaminase: 115449855, 115449720.
2. IMP => Inosine. IMP + H2O <=> Inosine + Orthophosphate (R01126, EC 3.1.3.5). Catalysed by 5'-nucleotidase: 115452802, Nt5b (115444035).
3. From the substrate of step 1: AMP => Adenosine. AMP + H2O <=> Adenosine + Orthophosphate (R00183, EC 3.1.3.5). Catalysed by 5'-nucleotidase: 115452802, Nt5b.
4. Adenosine => Inosine. Adenosine + H2O <=> Inosine + Ammonia (R01560, EC 3.5.4.4). Catalysed by adenosine deaminase CECR1: Adgf (115455029), 115454143, 115447468.
5. Inosine <=> Hypoxanthine. Inosine + Orthophosphate <=> Hypoxanthine + alpha-D-Ribose 1-phosphate (R01863, EC 2.4.2.1). Catalysed by purine-nucleoside phosphorylase: 115449471.
6. Hypoxanthine => Xanthine. Hypoxanthine + NAD+ + H2O <=> Xanthine + NADH + H+ (R01768, EC 1.17.1.4). Catalysed by xanthine dehydrogenase/oxidase: 119191151, 119191222, 115453445, 115453829, 119192447, 115454344, 115451583, 115447203, ry (115440452), Xdh2 (115440464), 115451584, 115453444, 115453828, 119188979, 115454300, 115451585, 115453587, 115452966, 115453584, 115447190, 115451588, 115451586, 119189033, 115447187. Alternatively: Hypoxanthine + Oxygen + H2O <=> Xanthine + Hydrogen peroxide (R01769, EC 1.17.3.2). Catalysed by xanthine dehydrogenase/oxidase: 119191151, 119191222, 115453445, 115453829, 119192447, 115454344, 115451583, 115447203, ry, Xdh2, 115451584, 115453444, 115453828, 119188979, 115454300, 115451585, 115453587, 115452966, 115453584, 115447190, 115451588, 115451586, 119189033, 115447187.
7. Xanthine => Urate. Xanthine + NAD+ + H2O <=> Urate + NADH + H+ (R02103, EC 1.17.1.4). Catalysed by xanthine dehydrogenase/oxidase: 119191151, 119191222, 115453445, 115453829, 119192447, 115454344, 115451583, 115447203, ry, Xdh2, 115451584, 115453444, 115453828, 119188979, 115454300, 115451585, 115453587, 115452966, 115453584, 115447190, 115451588, 115451586, 119189033, 115447187. Alternatively: Xanthine + H2O + Oxygen <=> Urate + Hydrogen peroxide (R02107, EC 1.17.3.2). Catalysed by xanthine dehydrogenase/oxidase: 119191151, 119191222, 115453445, 115453829, 119192447, 115454344, 115451583, 115447203, ry, Xdh2, 115451584, 115453444, 115453828, 119188979, 115454300, 115451585, 115453587, 115452966, 115453584, 115447190, 115451588, 115451586, 119189033, 115447187.

[Reaction sequence 3]
1. Xanthine => Urate. Reaction R02103 (119191151, 119191222, 115453445, 115453829, 119192447, 115454344, 115451583, 115447203, ry, Xdh2, 115451584, 115453444, 115453828, 119188979, 115454300, 115451585, 115453587, 115452966, 115453584, 115447190, 115451588, 115451586, 119189033, 115447187), as in step 7 of reaction sequence 2. Alternatively: Reaction R02107 (119191151, 119191222, 115453445, 115453829, 119192447, 115454344, 115451583, 115447203, ry, Xdh2, 115451584, 115453444, 115453828, 119188979, 115454300, 115451585, 115453587, 115452966, 115453584, 115447190, 115451588, 115451586, 119189033, 115447187), as in step 7 of reaction sequence 2.
2. Urate => 5-Hydroxyisourate. Urate + Oxygen + H2O <=> 5-Hydroxyisourate + Hydrogen peroxide (R02106, EC 1.7.3.3). Catalysed by urate oxidase: Uro (115456267).
3. 5-Hydroxyisourate => 5-Hydroxy-2-oxo-4-ureido-2,5-dihydro-1H-imidazole-5-carboxylate. 5-Hydroxyisourate + H2O <=> 5-Hydroxy-2-oxo-4-ureido-2,5-dihydro-1H-imidazole-5-carboxylate (R06601, EC 3.5.2.17). Catalysed by 5-hydroxyisourate hydrolase: 119191023.
4. 5-Hydroxy-2-oxo-4-ureido-2,5-dihydro-1H-imidazole-5-carboxylate => (S)-Allantoin. 5-Hydroxy-2-oxo-4-ureido-2,5-dihydro-1H-imidazole-5-carboxylate <=> (S)-Allantoin + CO2 (R06604, EC 4.1.1.97). Catalysed by 2-oxo-4-hydroxy-4-carboxy-5-ureidoimidazoline decarboxylase: 115442652.
5. (S)-Allantoin <=> Allantoate. (S)-Allantoin + H2O <=> Allantoate (R02425, EC 3.5.2.5). Catalysed by allantoinase: 119192272, 115443160, 119188365.
6. Allantoate <=> Urea. Allantoate + H2O <=> (S)-Ureidoglycolate + Urea (R02422, EC 3.5.3.4). Catalysed by allantoicase: 119188488, 115445735.

[Reaction sequence 4]
1. IMP => N6-(1,2-Dicarboxyethyl)-AMP. GTP + IMP + L-Aspartate <=> GDP + Orthophosphate + N6-(1,2-Dicarboxyethyl)-AMP (R01135, EC 6.3.4.4). Catalysed by adenylosuccinate synthase: Adss (115446805).
2. N6-(1,2-Dicarboxyethyl)-AMP => AMP. N6-(1,2-Dicarboxyethyl)-AMP <=> Fumarate + AMP (R01083, EC 4.3.2.2). Catalysed by adenylosuccinate lyase: 119192176, Adsl.
3. AMP <=> ADP. ATP + AMP <=> 2 ADP (R00127, EC 2.7.4.3). Catalysed by adenylate kinase: 115449661, 119193122, Ak2 (115441281), 115442536, Ak1 (115445979); adenylate kinase: Ak6 (115441477); adenylate/nucleoside-diphosphate kinase: 115443471. Alternatively: Nucleoside triphosphate + AMP <=> NDP + ADP (R00333, EC 2.7.4.10). Catalysed by nucleoside-triphosphate--adenylate kinase: Ak3 (115445118).
4. ADP <=> ATP. ATP + NDP <=> ADP + Nucleoside triphosphate (R00331, EC 2.7.4.6). Catalysed by nucleoside-diphosphate kinase: awd (115453017), 115454259, nmdyn-D7 (115445438), 115445437; adenylate/nucleoside-diphosphate kinase: 115443471.

[Reaction sequence 5]
1. IMP => Xanthosine 5'-phosphate. IMP + NAD+ + H2O <=> Xanthosine 5'-phosphate + NADH + H+ (R01130, EC 1.1.1.205). Catalysed by IMP dehydrogenase: 115449759, 119190138.
2. Xanthosine 5'-phosphate => GMP. ATP + Xanthosine 5'-phosphate + Ammonia <=> AMP + Diphosphate + GMP (R01230, EC 6.3.5.2). Catalysed by GMP synthase (glutamine-hydrolysing): bur (115441898). Alternatively: ATP + Xanthosine 5'-phosphate + L-Glutamine + H2O <=> AMP + Diphosphate + GMP + L-Glutamate (R01231, EC 6.3.5.2). Catalysed by GMP synthase (glutamine-hydrolysing): bur.
3. GMP <=> GDP. ATP + GMP <=> ADP + GDP (R00332, EC 2.7.4.8). Catalysed by guanylate kinase: 115446755.
4. GDP <=> GTP. ATP + GDP <=> ADP + GTP (R00330, EC 2.7.4.6). Catalysed by nucleoside-diphosphate kinase: awd, 115454259, nmdyn-D7, 115445437; adenylate/nucleoside-diphosphate kinase: 115443471.

[Reaction sequence 6]
1. GMP => Guanosine. GMP + H2O <=> Guanosine + Orthophosphate (R01227, EC 3.1.3.5). Catalysed by 5'-nucleotidase: 115452802, Nt5b.
2. Guanosine <=> Guanine. Guanosine + Orthophosphate <=> Guanine + alpha-D-Ribose 1-phosphate (R02147, EC 2.4.2.1). Catalysed by purine-nucleoside phosphorylase: 115449471.
3. Guanine => Xanthine. Guanine + H2O <=> Xanthine + Ammonia (R01676, EC 3.5.4.3). Catalysed by guanine deaminase: 115442183.
4. Xanthine => Urate. Reaction R02103 (119191151, 119191222, 115453445, 115453829, 119192447, 115454344, 115451583, 115447203, ry, Xdh2, 115451584, 115453444, 115453828, 119188979, 115454300, 115451585, 115453587, 115452966, 115453584, 115447190, 115451588, 115451586, 119189033, 115447187), as in step 7 of reaction sequence 2. Alternatively: Reaction R02107 (119191151, 119191222, 115453445, 115453829, 119192447, 115454344, 115451583, 115447203, ry, Xdh2, 115451584, 115453444, 115453828, 119188979, 115454300, 115451585, 115453587, 115452966, 115453584, 115447190, 115451588, 115451586, 119189033, 115447187), as in step 7 of reaction sequence 2.

[Reaction sequence 7]
1. ADP => dADP. dADP + Thioredoxin disulfide + H2O <=> Thioredoxin + ADP (R02017, EC 1.17.4.1). Catalysed by ribonucleoside-diphosphate reductase subunit M1: RnrL (115451950); ribonucleoside-diphosphate reductase subunit M2: RnrS (115446593).
2. dADP <=> dATP. ATP + dADP <=> ADP + dATP (R01137, EC 2.7.4.6). Catalysed by nucleoside-diphosphate kinase: awd, 115454259, nmdyn-D7, 115445437; adenylate/nucleoside-diphosphate kinase: 115443471.
3. New starting compound: GDP => dGDP. dGDP + Thioredoxin disulfide + H2O <=> GDP + Thioredoxin (R02019, EC 1.17.4.1). Catalysed by ribonucleoside-diphosphate reductase subunit M1: RnrL; ribonucleoside-diphosphate reductase subunit M2: RnrS.
4. dGDP <=> dGTP. ATP + dGDP <=> ADP + dGTP (R01857, EC 2.7.4.6). Catalysed by nucleoside-diphosphate kinase: awd, 115454259, nmdyn-D7, 115445437; adenylate/nucleoside-diphosphate kinase: 115443471.
5. New starting compound: CDP => dCDP. dCDP + Thioredoxin disulfide + H2O <=> Thioredoxin + CDP (R02024, EC 1.17.4.1). Catalysed by ribonucleoside-diphosphate reductase subunit M1: RnrL; ribonucleoside-diphosphate reductase subunit M2: RnrS.
6. dCDP => dCTP. ATP + dCDP <=> ADP + dCTP (R02326, EC 2.7.4.6). Catalysed by nucleoside-diphosphate kinase: awd, 115454259, nmdyn-D7, 115445437; adenylate/nucleoside-diphosphate kinase: 115443471.
7. New starting compound: UDP => dUDP. dUDP + Thioredoxin disulfide + H2O <=> Thioredoxin + UDP (R02018, EC 1.17.4.1). Catalysed by ribonucleoside-diphosphate reductase subunit M1: RnrL; ribonucleoside-diphosphate reductase subunit M2: RnrS.
8. dUDP => dUTP. ATP + dUDP <=> ADP + dUTP (R02331, EC 2.7.4.6). Catalysed by nucleoside-diphosphate kinase: awd, 115454259, nmdyn-D7, 115445437; adenylate/nucleoside-diphosphate kinase: 115443471.

[Further reactions]
- D-Ribose 5-phosphate => 5-Phospho-alpha-D-ribose 1-diphosphate. ATP + D-Ribose 5-phosphate <=> AMP + 5-Phospho-alpha-D-ribose 1-diphosphate (R01049, EC 2.7.6.1). Catalysed by ribose-phosphate pyrophosphokinase: Prps (115440871), 115445373.
- 1-(5'-Phosphoribosyl)-5-amino-4-imidazolecarboxamide <=> 5-Amino-4-imidazolecarboxyamide. 1-(5'-Phosphoribosyl)-5-amino-4-imidazolecarboxamide + Diphosphate <=> 5-Amino-4-imidazolecarboxyamide + 5-Phospho-alpha-D-ribose 1-diphosphate (R04378, EC 2.4.2.7). Catalysed by adenine phosphoribosyltransferase: Aprt (115446101).
- Adenine <=> Deoxyadenosine. Deoxyadenosine + Orthophosphate <=> Adenine + 2-Deoxy-D-ribose 1-phosphate (R02557, EC 2.4.2.1). Catalysed by purine-nucleoside phosphorylase: 115449471.
- Deoxyadenosine => dAMP. ATP + Deoxyadenosine <=> ADP + dAMP (R02089, EC 2.7.1.145). Catalysed by deoxynucleoside kinase: 115450116, 115448679.
- dAMP <=> dADP. ATP + dAMP <=> ADP + dADP (R01547, EC 2.7.4.3). Catalysed by adenylate kinase: 115449661, 119193122, Ak2, 115442536, Ak1; adenylate kinase: Ak6; adenylate/nucleoside-diphosphate kinase: 115443471.
- dAMP <=> Deoxyadenosine. dAMP + H2O <=> Deoxyadenosine + Orthophosphate (R02088, EC 3.1.3.5, 3.1.3.89). Catalysed by 5'-nucleotidase: 115452802, Nt5b; 5'-deoxynucleotidase: 115445440.
- Deoxyadenosine => Deoxyinosine. Deoxyadenosine + H2O <=> Deoxyinosine + Ammonia (R02556, EC 3.5.4.4). Catalysed by adenosine deaminase CECR1: Adgf, 115454143, 115447468.
- Deoxyinosine <=> Hypoxanthine. Deoxyinosine + Orthophosphate <=> Hypoxanthine + 2-Deoxy-D-ribose 1-phosphate (R02748, EC 2.4.2.1). Catalysed by purine-nucleoside phosphorylase: 115449471.
- Adenine => 8-Hydroxyadenine. Adenine + NAD+ + H2O <=> 8-Hydroxyadenine + NADH + H+ (R12987, EC 1.17.1.4). Catalysed by xanthine dehydrogenase/oxidase: 119191151, 119191222, 115453445, 115453829, 119192447, 115454344, 115451583, 115447203, ry, Xdh2, 115451584, 115453444, 115453828, 119188979, 115454300, 115451585, 115453587, 115452966, 115453584, 115447190, 115451588, 115451586, 119189033, 115447187.
- 8-Hydroxyadenine => 2,8-Dihydroxyadenine. 8-Hydroxyadenine + NAD+ + H2O <=> 2,8-Dihydroxyadenine + NADH + H+ (R12988, EC 1.17.1.4). Catalysed by xanthine dehydrogenase/oxidase: 119191151, 119191222, 115453445, 115453829, 119192447, 115454344, 115451583, 115447203, ry, Xdh2, 115451584, 115453444, 115453828, 119188979, 115454300, 115451585, 115453587, 115452966, 115453584, 115447190, 115451588, 115451586, 119189033, 115447187.
- 8-Hydroxyadenine => 2,8-Dihydroxyadenine. 8-Hydroxyadenine + H2O + Oxygen <=> 2,8-Dihydroxyadenine + Hydrogen peroxide (R12990, EC 1.17.3.2). Catalysed by xanthine dehydrogenase/oxidase: 119191151, 119191222, 115453445, 115453829, 119192447, 115454344, 115451583, 115447203, ry, Xdh2, 115451584, 115453444, 115453828, 119188979, 115454300, 115451585, 115453587, 115452966, 115453584, 115447190, 115451588, 115451586, 119189033, 115447187.
- Adenine => 8-Hydroxyadenine. Adenine + H2O + Oxygen <=> 8-Hydroxyadenine + Hydrogen peroxide (R12989, EC 1.17.3.2). Catalysed by xanthine dehydrogenase/oxidase: 119191151, 119191222, 115453445, 115453829, 119192447, 115454344, 115451583, 115447203, ry, Xdh2, 115451584, 115453444, 115453828, 119188979, 115454300, 115451585, 115453587, 115452966, 115453584, 115447190, 115451588, 115451586, 119189033, 115447187.
- AMP <=> Adenine. AMP + Diphosphate <=> Adenine + 5-Phospho-alpha-D-ribose 1-diphosphate (R00190, EC 2.4.2.7). Catalysed by adenine phosphoribosyltransferase: Aprt.
- Adenosine <=> AMP. ATP + Adenosine <=> ADP + AMP (R00185, EC 2.7.1.20). Catalysed by adenosine kinase: Adk2 (115452163).
- Adenosine <=> Adenine. Adenosine + Orthophosphate <=> Adenine + alpha-D-Ribose 1-phosphate (R01561, EC 2.4.2.1). Catalysed by purine-nucleoside phosphorylase: 115449471.
- Xanthosine 5'-phosphate => Xanthosine. Xanthosine 5'-phosphate + H2O <=> Xanthosine + Orthophosphate (R02719, EC 3.1.3.5). Catalysed by 5'-nucleotidase: 115452802, Nt5b.
- Xanthosine <=> Xanthine. Xanthosine + Orthophosphate <=> Xanthine + alpha-D-Ribose 1-phosphate (R02297, EC 2.4.2.1). Catalysed by purine-nucleoside phosphorylase: 115449471.
- P1,P4-Bis(5'-adenosyl)tetraphosphate => ATP. P1,P4-Bis(5'-adenosyl)tetraphosphate + H2O <=> ATP + AMP (R00184, EC 3.6.1.17). Catalysed by bis(5'-nucleosidyl)-tetraphosphatase: Apf (115454892).
- ATP => ADP. ATP + H2O <=> ADP + Orthophosphate (R00086, EC 3.6.1.15). Catalysed by nucleoside-triphosphatase: 115452895.
- ATP => 3',5'-Cyclic AMP. ATP <=> 3',5'-Cyclic AMP + Diphosphate (R00089, EC 4.6.1.1). Catalysed by adenylate cyclase: 115441699; adenylate cyclase 1: 115454133; adenylate cyclase 2: 115452886; adenylate cyclase 3: Ac3 (115441032); adenylate cyclase 8: Adcy8 (115448811); adenylate cyclase 9: 115445816, Ac13E (119190145); adenylate cyclase 10: 115448507.
- 3',5'-Cyclic AMP => AMP. 3',5'-Cyclic AMP + H2O <=> AMP (R00191, EC 3.1.4.17, 3.1.4.53). Catalysed by cAMP-specific phosphodiesterase 4: dnc (115442524); dual 3',5'-cyclic-AMP and -GMP phosphodiesterase 11: Pde11 (115448299); calcium/calmodulin-dependent 3',5'-cyclic nucleotide phosphodiesterase: Pde1c (115448112); cGMP-dependent 3',5'-cyclic phosphodiesterase: 115443066; high affinity cAMP-specific 3',5'-cyclic phosphodiesterase 7: 115442895; high affinity cAMP-specific and IBMX-insensitive 3',5'-cyclic phosphodiesterase 8: Pde8 (115448505); cAMP and cAMP-inhibited cGMP 3',5'-cyclic phosphodiesterase 10: 119191590, 115440531, 115442072.
- GMP => IMP. IMP + Ammonia + NADP+ <=> GMP + NADPH + H+ (R01134, EC 1.7.1.7). Catalysed by GMP reductase: 115450338.
- GDP => GMP. GDP + H2O <=> GMP + Orthophosphate (R00328, EC 3.6.1.6). Catalysed by ectonucleoside triphosphate diphosphohydrolase 5/6: NTPase (115452212), 115446836; soluble calcium-activated nucleotidase 1: 115443613.
- dGTP => dGMP. dGTP + H2O <=> dGMP + Diphosphate (R01855, EC 3.6.1.-). Catalysed by XTP/dITP diphosphohydrolase: 115456292.
- dGMP <=> Deoxyguanosine. dGMP + H2O <=> Deoxyguanosine + Orthophosphate (R01968, EC 3.1.3.5, 3.1.3.89). Catalysed by 5'-nucleotidase: 115452802, Nt5b; 5'-deoxynucleotidase: 115445440.
- Deoxyguanosine <=> dGMP. ATP + Deoxyguanosine <=> ADP + dGMP (R01967, EC 2.7.1.145). Catalysed by deoxynucleoside kinase: 115450116, 115448679.
- dGMP <=> dGDP. ATP + dGMP <=> ADP + dGDP (R02090, EC 2.7.4.8). Catalysed by guanylate kinase: 115446755.
- N6-Succino-2-amino-2'-deoxyadenylate => dZMP. N6-Succino-2-amino-2'-deoxyadenylate <=> dZMP + Fumarate (R12851, EC 4.3.2.2). Catalysed by adenylosuccinate lyase: 119192176, Adsl.
- dZMP => dZDP. dZMP + ATP <=> dZDP + ADP (R12852, EC 2.7.4.8). Catalysed by guanylate kinase: 115446755.
- dZDP => dZTP. dZDP + ATP <=> dZTP + ADP (R12853, EC 2.7.4.6). Catalysed by nucleoside-diphosphate kinase: awd, 115454259, nmdyn-D7, 115445437.
- Deoxyguanosine <=> Guanine. Deoxyguanosine + Orthophosphate <=> Guanine + 2-Deoxy-D-ribose 1-phosphate (R01969, EC 2.4.2.1). Catalysed by purine-nucleoside phosphorylase: 115449471.
- Guanosine 3'-diphosphate 5'-triphosphate <=> Guanosine 3',5'-bis(diphosphate). Guanosine 3'-diphosphate 5'-triphosphate + H2O <=> Guanosine 3',5'-bis(diphosphate) + Orthophosphate (R03409, EC 3.6.1.11). Catalysed by exopolyphosphatase: pn (115453247).
- GTP => 3',5'-Cyclic GMP. GTP <=> 3',5'-Cyclic GMP + Diphosphate (R00434, EC 4.6.1.1, 4.6.1.2). Catalysed by adenylate cyclase: 115441699; guanylate cyclase, other: Gyc88E (115442853), 115443128, Gyc32E (115441557), 115440184; adenylate cyclase 1: 115454133; adenylate cyclase 2: 115452886; adenylate cyclase 3: Ac3; adenylate cyclase 8: Adcy8; adenylate cyclase 9: 115445816, Ac13E; adenylate cyclase 10: 115448507; guanylate cyclase soluble subunit alpha: Gycalpha99B (115441412); guanylate cyclase soluble subunit beta: Gycbeta100B (115448030); guanylate cyclase 2F: 115456224; atrial natriuretic peptide receptor 1: Gcy (115440485), 115446528.
- 3',5'-Cyclic GMP => GMP. 3',5'-Cyclic GMP + H2O <=> GMP (R01234, EC 3.1.4.17, 3.1.4.35). Catalysed by dual 3',5'-cyclic-AMP and -GMP phosphodiesterase 11: Pde11; calcium/calmodulin-dependent 3',5'-cyclic nucleotide phosphodiesterase: Pde1c; retinal rod rhodopsin-sensitive cGMP 3',5'-cyclic phosphodiesterase subunit delta: PrBP (115442145); cGMP-specific 3',5'-cyclic phosphodiesterase, invertebrate: 115443356; cGMP-dependent 3',5'-cyclic phosphodiesterase: 115443066; cAMP and cAMP-inhibited cGMP 3',5'-cyclic phosphodiesterase 10: 119191590, 115440531, 115442072.
- GTP => P1,P4-Bis(5'-guanosyl) tetraphosphate. P1,P4-Bis(5'-guanosyl) tetraphosphate + H2O <=> GTP + GMP (R01232, EC 3.6.1.17). Catalysed by bis(5'-nucleosidyl)-tetraphosphatase: Apf.
- IDP <=> ITP. ATP + IDP <=> ADP + ITP (R00722, EC 2.7.4.6). Catalysed by nucleoside-diphosphate kinase: awd, 115454259, nmdyn-D7, 115445437; adenylate/nucleoside-diphosphate kinase: 115443471.
- ITP => IMP. ITP + H2O <=> IMP + Diphosphate (R00720, EC 3.6.1.66). Catalysed by XTP/dITP diphosphohydrolase: 115456292.
- IDP => IMP. IDP + H2O <=> IMP + Orthophosphate (R00961, EC 3.6.1.6). Catalysed by ectonucleoside triphosphate diphosphohydrolase 5/6: NTPase, 115446836; soluble calcium-activated nucleotidase 1: 115443613.
- ADP-ribose => D-Ribose 5-phosphate. ADP-ribose + H2O <=> AMP + D-Ribose 5-phosphate (R01054, EC 3.6.1.13). Catalysed by ADP-ribose diphosphatase: 115445207.
- alpha-D-Ribose 1-phosphate <=> D-Ribose 5-phosphate (R01057, EC 5.4.2.2, 5.4.2.7). Catalysed by phosphoglucomutase: Pgm1 (115455393); phosphoglucomutase / phosphopentomutase: 115443048, 119188567, Pgm2a (119190448).
- P1,P4-Bis(5'-xanthosyl) tetraphosphate => XTP. P1,P4-Bis(5'-xanthosyl) tetraphosphate + H2O <=> XTP + Xanthosine 5'-phosphate (R02805, EC 3.6.1.17). Catalysed by bis(5'-nucleosidyl)-tetraphosphatase: Apf.
- XTP => Xanthosine 5'-phosphate. XTP + H2O <=> Xanthosine 5'-phosphate + Diphosphate (R02720, EC 3.6.1.66). Catalysed by XTP/dITP diphosphohydrolase: 115456292.
- dIDP <=> dITP. ATP + dIDP <=> ADP + dITP (R03530, EC 2.7.4.6). Catalysed by nucleoside-diphosphate kinase: awd, 115454259, nmdyn-D7, 115445437; adenylate/nucleoside-diphosphate kinase: 115443471.
- dITP => 2'-Deoxyinosine 5'-phosphate. dITP + H2O <=> 2'-Deoxyinosine 5'-phosphate + Diphosphate (R03531, EC 3.6.1.66). Catalysed by XTP/dITP diphosphohydrolase: 115456292.
- Sulfate => Adenylyl sulfate. ATP + Sulfate <=> Diphosphate + Adenylyl sulfate (R00529, EC 2.7.7.4). Catalysed by 3'-phosphoadenosine 5'-phosphosulfate synthase: Papss (115450833).
- Adenylyl sulfate => 3'-Phosphoadenylyl sulfate. ATP + Adenylyl sulfate <=> ADP + 3'-Phosphoadenylyl sulfate (R00509, EC 2.7.1.25). Catalysed by 3'-phosphoadenosine 5'-phosphosulfate synthase: Papss.

This pathway is Purine metabolism - Manduca sexta (tobacco hornworm).
KEGG pathway msex00230
Class: Metabolism > Nucleotide metabolism

[Modules complete in this genome]
- De novo purine biosynthesis, PRPP + glutamine => IMP (M00048)
- Adenine ribonucleotide biosynthesis, IMP => ADP,ATP (M00049)
- Guanine ribonucleotide biosynthesis, IMP => GDP,GTP (M00050)
- Deoxyribonucleotide biosynthesis, ADP/GDP/CDP/UDP => dATP/dGTP/dCTP/dUTP (M00053)
- PRPP biosynthesis, ribose-5P => PRPP (M00005)
- Purine degradation, xanthine => urea (M00546)
- Guanine ribonucleotide degradation, GMP => Urate (M00959)
- Adenine ribonucleotide degradation, AMP => Urate (M00958)
